Organism: Rattus norvegicus (translated from human by orthology)

Regulation collected from pathway and interaction resources:
1. Esr2 induces transcription of [this gene product] [HTRI, HTRIdb, DoRothEA confidence D; PMID 20034404]
2. Binding partners, no direction known: Sftpd [BioGRID, HINT, HPRD, InnateDB, Lit-BM-17; PMID 9153228, 10101009]

Target: Dmbt1
Identifier: A0A1W2Q688